Thiamine diphosphate biosynthesis in Ochrobactrum soli

Class: Cofactor biosynthesis. Proteins placed by automatic annotation (unreviewed entries).

Sub-pathway: thiamine phosphate from 4-amino-2-methyl-5-diphosphomethylpyrimidine and 4-methyl-5-(2-phosphoethyl)-thiazole
Step 1 of 1: thiamine phosphate synthase (EC 2.5.1.3). Genes: HKX02_01380 (A0A849KGV7)
  2-[(2R,5Z)-2-carboxy-4-methylthiazol-5(2H)-ylidene]ethyl phosphate + 4-amino-2-methyl-5-(diphosphooxymethyl)pyrimidine + 2 H(+) = thiamine phosphate + CO2 + diphosphate [RHEA:47844]
  2-(2-carboxy-4-methylthiazol-5-yl)ethyl phosphate + 4-amino-2-methyl-5-(diphosphooxymethyl)pyrimidine + 2 H(+) = thiamine phosphate + CO2 + diphosphate [RHEA:47848]
  4-methyl-5-(2-phosphooxyethyl)-thiazole + 4-amino-2-methyl-5-(diphosphooxymethyl)pyrimidine + H(+) = thiamine phosphate + diphosphate [RHEA:22328]

Not placed at a step:
Member: D-amino-acid oxidase (EC 1.4.3.3). Genes: thiO (HKX02_01365, A0A849KN88)
  a D-alpha-amino acid + O2 + H2O = a 2-oxocarboxylate + H2O2 + NH4(+) [RHEA:21816]
Member: thiazole synthase (EC 2.8.1.10). Genes: thiG (HKX02_01375, A0A849KPP8)
  [ThiS sulfur-carrier protein]-C-terminal-Gly-aminoethanethioate + 2-iminoacetate + 1-deoxy-D-xylulose 5-phosphate = [ThiS sulfur-carrier protein]-C-terminal Gly-Gly + 2-[(2R,5Z)-2-carboxy-4-methylthiazol-5(2H)-ylidene]ethyl phosphate + 2 H2O + H(+) [RHEA:26297]
Member: aminopyrimidine aminohydrolase (EC 3.5.99.2). Genes: tenA (HKX02_01390, A0A849KK51)
  4-amino-5-aminomethyl-2-methylpyrimidine + H2O = 4-amino-5-hydroxymethyl-2-methylpyrimidine + NH4(+) [RHEA:31799]
  thiamine + H2O = 5-(2-hydroxyethyl)-4-methylthiazole + 4-amino-5-hydroxymethyl-2-methylpyrimidine + H(+) [RHEA:17509]
Other members. Genes: thiD (HKX02_01360, A0A849KEP2)
